A KEGG organism pathway
Organism: Clostridium thermosuccinogenes (Prokaryotes > Bacteria > Clostridia > Clostridium)
Derived from the reference map by orthology, which does not show that the pathway is active here.

[Interactions and regulation (reference wiring, genes placed by orthology)]
- Orthophosphate is linked to CDO33_16230 [phoR] (relation type not given).
- CDO33_16230 [phoR] activates CDO33_16225 [phoB1] by phosphorylation.
- CDO33_18730 [regX3] induces expression of CDO33_16200 [pstS].
- Potassium cation activates CDO33_11280 [kdpD].
- CDO33_11280 [kdpD] activates CDO33_11275 [kdpE] by phosphorylation.
- CDO33_19940 [vicK] activates CDO33_19935 [vicR] by phosphorylation.
- Bacitracin is linked to the complex of CDO33_19690 [braE] + CDO33_19695 [braD] (relation type not given).
- The complex of CDO33_07815 [cheA] + CDO33_13675 [mcp] group (CDO33_13675 [mcp], CDO33_14225 [mcp], CDO33_07045 [mcp], CDO33_20125 [mcp], CDO33_11745 [mcp], CDO33_16295 [mcp], CDO33_03165 [mcp], CDO33_12260 [mcp], CDO33_12545 [mcp]) + CDO33_06615 [cheW]/CDO33_16190 [cheW]/CDO33_07820 [cheW] activates CDO33_07760 [cheY] and CDO33_09795 [cheB]/CDO33_07810 [cheB] by phosphorylation.
- CDO33_09795 [cheB]/CDO33_07810 [cheB] inhibits CDO33_13675 [mcp] group by demethylation.
- CDO33_07270 [cheR] activates CDO33_13675 [mcp] group by methylation.
- CDO33_10300 [vanSB]/CDO33_12490 [vanSC] activates CDO33_10305 [vanRB]/CDO33_12495 [vanRC] by phosphorylation.
- CDO33_10305 [vanRB]/CDO33_12495 [vanRC] induces expression of CDO33_05310 [vanW].
- CDO33_17205 [nisK] activates CDO33_17210 [nisR] by phosphorylation.
- CDO33_17210 [nisR] induces expression of CDO33_17205 [nisK], CDO33_17210 [nisR], CDO33_17225 [nisF], CDO33_17220 [nisE] and CDO33_17215 [nisG].
- CDO33_11120 [yesM] group (CDO33_11120 [yesM], CDO33_05100 [yesM], CDO33_20230 [yesM], CDO33_20305 [yesM], CDO33_01285 [yesM], CDO33_05790 [yesM], CDO33_14830 [yesM], CDO33_08650 [yesM], CDO33_16915 [yesM], CDO33_06180 [yesM], CDO33_10720 [yesM], CDO33_14960 [yesM], CDO33_06425 [yesM], CDO33_11050 [yesM], CDO33_19725 [yesM], CDO33_11965 [yesM]) activates CDO33_11115 [yesN] group (CDO33_11115 [yesN], CDO33_15495 [yesN], CDO33_20225 [yesN], CDO33_20300 [yesN], CDO33_11970 [yesN], CDO33_05795 [yesN], CDO33_14825 [yesN], CDO33_08645 [yesN], CDO33_16910 [yesN], CDO33_06185 [yesN], CDO33_10715 [yesN], CDO33_14955 [yesN], CDO33_06430 [yesN], CDO33_11055 [yesN], CDO33_19730 [yesN], CDO33_16825 [yesN], CDO33_05105 [yesN], CDO33_18220 [yesN], CDO33_01290 [yesN], CDO33_11015 [yesN]) by phosphorylation.
- CDO33_00625 [flgM] inhibits CDO33_07840 [fliA].
- CDO33_19690 [braE] activates CDO33_19700 [braS].
- CDO33_19700 [braS] activates CDO33_19705 [braR] by phosphorylation.
- CDO33_19705 [braR] induces expression of CDO33_19695 [braD] and CDO33_19690 [braE].

[Genes]
- CDO33_16230: PAS domain-containing sensor histidine kinase [K07636; EC 2.7.13.3]
- CDO33_16225: DNA-binding response regulator [K07658]
- CDO33_18730: DNA-binding response regulator [K07776]
- CDO33_16200: hypothetical protein [K02040]
- CDO33_06640: hypothetical protein [K04771; EC 3.4.21.107]
- CDO33_04605: peptidase S1 [K04771; EC 3.4.21.107]
- CDO33_13620: peptidase S1 [K04771; EC 3.4.21.107]
- CDO33_00660: flagellin [K02406]
- CDO33_07840: FliA/WhiG family RNA polymerase sigma factor [K02405]
- CDO33_15260: motility protein A [K02556]
- CDO33_11280: sensor histidine kinase [K07646; EC 2.7.13.3]
- CDO33_11275: DNA-binding response regulator [K07667]
- CDO33_10970: DNA-binding response regulator [K07775]
- CDO33_19940: PAS domain-containing sensor histidine kinase [K07652; EC 2.7.13.3]
- CDO33_19935: DNA-binding response regulator [K07668]
- CDO33_19785: chromosomal replication initiation protein DnaA [K02313]
- CDO33_19690: cell division protein FtsX [K19084]
- CDO33_19695: bacteriocin ABC transporter ATP-binding protein [K19083]
- CDO33_19700: hypothetical protein [K19081; EC 2.7.13.3]
- CDO33_19705: DNA-binding response regulator [K19082]
- CDO33_12510: two-component sensor histidine kinase [K14982; EC 2.7.13.3]
- CDO33_10300: hypothetical protein [K18345; EC 2.7.13.3]
- CDO33_12490: vancomycin resistance histidine kinase VanS [K18350; EC 2.7.13.3]
- CDO33_10305: DNA-binding response regulator [K18344]
- CDO33_12495: DNA-binding response regulator [K18349]
- CDO33_05310: vancomycin resistance protein [K18346]
- CDO33_17205: two-component sensor histidine kinase [K20487; EC 2.7.13.3]
- CDO33_17210: DNA-binding response regulator [K20488]
- CDO33_17225: lantibiotic ABC transporter ATP-binding protein [K20490]
- CDO33_17220: multidrug ABC transporter permease [K20491]
- CDO33_17215: lantibiotic ABC transporter [K20492]
- spo0A (CDO33_06855): sporulation transcription factor Spo0A [K07699]
- spo0A (CDO33_10935): sporulation transcription factor Spo0A [K07699]
- CDO33_00940: NAD-dependent malic enzyme [K00027; EC 1.1.1.38]
- CDO33_13590: accessory regulator AgrB [K07813]
- CDO33_19865: accessory regulator AgrB [K07813]
- CDO33_05600: cyclic lactone autoinducer peptide [K07800]
- CDO33_05610: hypothetical protein [K07800]
- CDO33_19650: cyclic lactone autoinducer peptide [K07800]
- csrA (CDO33_00655): carbon storage regulator [K03563]
- CDO33_09135: histidine kinase [K07777; EC 2.7.13.3]
- cpaB (CDO33_14015): Flp pilus assembly protein CpaB [K02279]
- CDO33_14005: pilus assembly protein CpaF [K02283; EC 7.4.2.8]
- CDO33_00760: hypothetical protein [K02283; EC 7.4.2.8]
- CDO33_19285: pilus assembly protein [K02283; EC 7.4.2.8]
- CDO33_19280: pilus assembly protein TadB [K12510]
- CDO33_19275: type II secretion system protein [K12511]
- glnA (CDO33_18010): type I glutamate--ammonia ligase [K01915; EC 6.3.1.2]
- CDO33_00485: glutamine synthetase type III [K01915; EC 6.3.1.2]
- CDO33_10505: glutamine synthetase [K01915; EC 6.3.1.2]
- rpoN (CDO33_09295): RNA polymerase sigma-54 factor [K03092]
- CDO33_07270: chemotaxis protein CheR [K00575; EC 2.1.1.80]
- CDO33_13675: hypothetical protein [K03406]
- CDO33_14225: hypothetical protein [K03406]
- CDO33_07045: hypothetical protein [K03406]
- CDO33_20125: hypothetical protein [K03406]
- CDO33_11745: hypothetical protein [K03406]
- CDO33_16295: chemotaxis protein [K03406]
- CDO33_03165: methyl-accepting chemotaxis protein [K03406]
- CDO33_12260: hypothetical protein [K03406]
- CDO33_12545: chemotaxis protein [K03406]
- CDO33_06615: hypothetical protein [K03408]
- CDO33_16190: hypothetical protein [K03408]
- CDO33_07820: chemotaxis protein CheW [K03408]
- CDO33_07815: chemotaxis protein CheA [K03407; EC 2.7.13.3]
- CDO33_07760: two-component system response regulator [K03413]
- CDO33_09795: chemotaxis protein CheB [K03412; EC 3.1.1.61, 3.5.1.44]
- CDO33_07810: hypothetical protein [K03412; EC 3.1.1.61, 3.5.1.44]
- CDO33_03530: cAMP-binding protein [K10914]
- CDO33_11120: hypothetical protein [K07718; EC 2.7.13.3]
- CDO33_05100: hypothetical protein [K07718; EC 2.7.13.3]
- CDO33_20230: hypothetical protein [K07718; EC 2.7.13.3]
- CDO33_20305: hypothetical protein [K07718; EC 2.7.13.3]
- CDO33_01285: hypothetical protein [K07718; EC 2.7.13.3]
- CDO33_05790: hypothetical protein [K07718; EC 2.7.13.3]
- CDO33_14830: hypothetical protein [K07718; EC 2.7.13.3]
- CDO33_08650: hypothetical protein [K07718; EC 2.7.13.3]
- CDO33_16915: hypothetical protein [K07718; EC 2.7.13.3]
- CDO33_06180: hypothetical protein [K07718; EC 2.7.13.3]
- CDO33_10720: hypothetical protein [K07718; EC 2.7.13.3]
- CDO33_14960: hypothetical protein [K07718; EC 2.7.13.3]
- CDO33_06425: hypothetical protein [K07718; EC 2.7.13.3]
- CDO33_11050: hypothetical protein [K07718; EC 2.7.13.3]
- CDO33_19725: hypothetical protein [K07718; EC 2.7.13.3]
- CDO33_11965: two-component sensor histidine kinase [K07718; EC 2.7.13.3]
- CDO33_11115: hypothetical protein [K07720]
- CDO33_15495: hypothetical protein [K07720]
- CDO33_20225: hypothetical protein [K07720]
- CDO33_20300: hypothetical protein [K07720]
- CDO33_11970: DNA-binding response regulator [K07720]
- CDO33_05795: hypothetical protein [K07720]
- CDO33_14825: hypothetical protein [K07720]
- CDO33_08645: hypothetical protein [K07720]
- CDO33_16910: hypothetical protein [K07720]
- CDO33_06185: hypothetical protein [K07720]
- CDO33_10715: hypothetical protein [K07720]
- CDO33_14955: hypothetical protein [K07720]
- CDO33_06430: hypothetical protein [K07720]
- CDO33_11055: hypothetical protein [K07720]
- CDO33_19730: hypothetical protein [K07720]
- CDO33_16825: hypothetical protein [K07720]
- CDO33_05105: hypothetical protein [K07720]
- CDO33_18220: hypothetical protein [K07720]
- CDO33_01290: hypothetical protein [K07720]
- CDO33_11015: hypothetical protein [K07720]
- CDO33_19260: UDP-N-acetylglucosamine 2-epimerase (non-hydrolyzing) [K01791; EC 5.1.3.14]
- CDO33_18245: UDP-N-acetyl-D-mannosamine dehydrogenase [K02472; EC 1.1.1.336]
- CDO33_09765: hypothetical protein [K01179; EC 3.2.1.4]
- CDO33_00625: flagellar biosynthesis protein FlgM [K02398]

The pathway described above: Two-component system - Clostridium thermosuccinogenes
KEGG pathway cthd02020
Class: Environmental Information Processing > Signal transduction
